# Tyrosine metabolism - Teichococcus cervicalis
KEGG pathway rcv00350
Organism: Teichococcus cervicalis (Prokaryotes > Bacteria > Alphaproteobacteria > Roseomonas)
The steps and any description are KEGG's general ones. This genome's genes are matched to them by orthology.
Class: Metabolism > Amino acid metabolism

Tyrosine degradation, tyrosine => homogentisate (module M00044, partly present):
(1) L-Tyrosine <=> 3-(4-Hydroxyphenyl)pyruvate. L-Tyrosine + 2-Oxoglutarate <=> 3-(4-Hydroxyphenyl)pyruvate + L-Glutamate (R00734, EC 2.6.1.1, 2.6.1.9). Catalysed by aspartate aminotransferase: PFY06_06220, PFY06_06240; histidinol-phosphate aminotransferase: hisC (PFY06_15670).
(2) 3-(4-Hydroxyphenyl)pyruvate => Homogentisate. 3-(4-Hydroxyphenyl)pyruvate + Oxygen <=> Homogentisate + CO2 (R02521, EC 1.13.11.27). Catalysed by 4-hydroxyphenylpyruvate dioxygenase: hppD (PFY06_19515).
(3) Homogentisate => 4-Maleylacetoacetate. Homogentisate + Oxygen <=> 4-Maleylacetoacetate (R02519, EC 1.13.11.5). Catalysed by homogentisate 1,2-dioxygenase: hmgA (PFY06_20710).
(4) 4-Maleylacetoacetate <=> 4-Fumarylacetoacetate (R03181, EC 5.2.1.2). Catalysed by maleylacetoacetate isomerase: PFY06_14495.
(5) 4-Fumarylacetoacetate => Acetoacetate + Fumarate. Acetoacetate + Fumarate <=> 4-Fumarylacetoacetate + H2O (R01364, EC 3.7.1.2). Catalysed by fumarylacetoacetase: fahA (PFY06_20715).

Further reactions:
- 3-Fumarylpyruvate => Pyruvate + Fumarate. 3-Fumarylpyruvate + H2O <=> Fumarate + Pyruvate (R01085, EC 3.7.1.20). Catalysed by fumarylpyruvate hydrolase: PFY06_18975.
- 2,4-Dihydroxyhept-2-enedioate => Succinate semialdehyde. Succinate semialdehyde + Pyruvate <=> 2,4-Dihydroxyhept-2-enedioate (R01647, EC 4.1.2.52). Catalysed by 4-hydroxy-2-oxoheptanedioate aldolase: PFY06_01885.
- Succinate semialdehyde => Succinate. Succinate semialdehyde + NAD+ + H2O <=> Succinate + NADH + H+ (R00713, EC 1.2.1.16). Catalysed by succinate-semialdehyde dehydrogenase / glutarate-semialdehyde dehydrogenase: PFY06_08115, PFY06_09380.
- Succinate semialdehyde => Succinate. Succinate semialdehyde + NADP+ + H2O <=> Succinate + NADPH + H+ (R00714, EC 1.2.1.16, 1.2.1.79). Catalysed by succinate-semialdehyde dehydrogenase / glutarate-semialdehyde dehydrogenase: PFY06_08115, PFY06_09380.
- (R)-3-(4-Hydroxyphenyl)lactate <=> 3-(4-Hydroxyphenyl)pyruvate. (R)-3-(4-Hydroxyphenyl)lactate + NAD+ <=> 3-(4-Hydroxyphenyl)pyruvate + NADH + H+ (R03337, EC 1.1.1.237). Catalysed by hydroxycarboxylate dehydrogenase B: PFY06_16565.
- (R)-3-(4-Hydroxyphenyl)lactate <=> 3-(4-Hydroxyphenyl)pyruvate. (R)-3-(4-Hydroxyphenyl)lactate + NADP+ <=> 3-(4-Hydroxyphenyl)pyruvate + NADPH + H+ (R03339, EC 1.1.1.237). Catalysed by hydroxycarboxylate dehydrogenase B: PFY06_16565.
- 3,4-Dihydroxyphenylethyleneglycol <=> 3,4-Dihydroxymandelaldehyde. 3,4-Dihydroxyphenylethyleneglycol + NAD+ <=> 3,4-Dihydroxymandelaldehyde + NADH + H+ (R04880, EC 1.1.1.1). Catalysed by alcohol dehydrogenase: PFY06_08915; S-(hydroxymethyl)glutathione dehydrogenase / alcohol dehydrogenase: PFY06_03555.
